Purine and Pyrimidine Biosynthesis in Mycobacterium genavense ATCC 51234
Subsystem of EMBL GEMs Mycobacterium genavense ATCC 51234, a genome-scale metabolic model of Mycobacterium genavense ATCC 51234. It holds 20 reactions and 23 genes.
The model file names no subsystems; reactions are grouped by the subsystem or pathway that their identifiers have in BiGG, VMH, KEGG or MetaCyc, so a group may be only a fragment of its pathway.

1. Adenylosuccinate synthase, EC 6.3.4.4
   L-Aspartate + GTP + IMP => N6-(1,2-Dicarboxyethyl)-AMP + GDP + 2 H+ + Phosphate  (cytosol)
   Genes: WP_025736940.1

2. Adenylsuccinate lyase, EC 4.3.2.2
   N6-(1,2-Dicarboxyethyl)-AMP <=> AMP + Fumarate  (cytosol)
   Genes: WP_025736891.1

3. Adenylosuccinate lyase, EC 4.3.2.2
   (S)-2-[5-Amino-1-(5-phospho-D-ribosyl)imidazole-4-carboxamido]succinate <=> 5-Amino-1-(5-Phospho-D-ribosyl)imidazole-4-carboxamide + Fumarate  (cytosol)
   Genes: WP_025736891.1

4. Phosphoribosylaminoimidazolecarboxamide formyltransferase, EC 2.1.2.3
   10-Formyltetrahydrofolate + 5-Amino-1-(5-Phospho-D-ribosyl)imidazole-4-carboxamide <=> 5-Formamido-1-(5-phospho-D-ribosyl)imidazole-4-carboxamide + 5,6,7,8-Tetrahydrofolate  (cytosol)
   Genes: WP_025736674.1

5. IMP cyclohydrolase, EC 3.5.4.10
   H2O + IMP <=> 5-Formamido-1-(5-phospho-D-ribosyl)imidazole-4-carboxamide  (cytosol)
   Genes: WP_025736674.1

6. Phosphoribosylglycinamide formyltransferase, EC 2.1.2.2
   10-Formyltetrahydrofolate + N1-(5-Phospho-D-ribosyl)glycinamide <=> N2-Formyl-N1-(5-phospho-D-ribosyl)glycinamide + H+ + 5,6,7,8-Tetrahydrofolate  (cytosol)
   Genes: WP_025736673.1 or WP_025736942.1

7. Phosphoribosylformylglycinamidine synthase, EC 6.3.5.3
   ATP + N2-Formyl-N1-(5-phospho-D-ribosyl)glycinamide + L-Glutamine + H2O => ADP + 2-(Formamido)-N1-(5-phospho-D-ribosyl)acetamidine + L-Glutamate + H+ + Phosphate  (cytosol)
   Genes: WP_025736903.1 and WP_025737996.1

8. Phosphoribosylaminoimidazole synthase, EC 6.3.3.1
   ATP + 2-(Formamido)-N1-(5-phospho-D-ribosyl)acetamidine => ADP + 5-amino-1-(5-phospho-D-ribosyl)imidazole + 2 H+ + Phosphate  (cytosol)
   Genes: WP_025737998.1

9. Aspartate carbamoyltransferase, EC 2.1.3.2
   L-Aspartate + Carbamoyl phosphate => N-Carbamoyl-L-aspartate + H+ + Phosphate  (cytosol)
   Genes: WP_025735902.1

10. Dihydroorotase, EC 3.5.2.3
   (S)-Dihydroorotate + H2O <=> N-Carbamoyl-L-aspartate + H+  (cytosol)
   Genes: WP_025735901.1

11. CTP synthase (glutamine), EC 6.3.4.2
   ATP + L-Glutamine + H2O + UTP => ADP + CTP + L-Glutamate + 2 H+ + Phosphate  (cytosol)
   Genes: WP_025734916.1

12. Dihydoorotic acid dehydrogenase (quinone8)
   (S)-Dihydroorotate + Ubiquinone-8 => Orotate + Ubiquinol-8  (cytosol)
   Genes: WP_025735418.1

13. Orotate phosphoribosyltransferase, EC 2.4.2.10
   Orotidine 5'-phosphate + Diphosphate <=> Orotate + 5-Phospho-alpha-D-ribose 1-diphosphate  (cytosol)
   Genes: WP_025736925.1

14. Glutamine phosphoribosyldiphosphate amidotransferase, EC 2.4.2.14
   L-Glutamine + H2O + 5-Phospho-alpha-D-ribose 1-diphosphate => L-Glutamate + Diphosphate + 5-Phospho-beta-D-ribosylamine  (cytosol)
   Genes: WP_025737630.1 or WP_051465305.1

15. Phosphoribosylglycinamide synthase, EC 6.3.4.13
   ATP + Glycine + 5-Phospho-beta-D-ribosylamine <=> ADP + N1-(5-Phospho-D-ribosyl)glycinamide + H+ + Phosphate  (cytosol)
   Genes: WP_025736888.1

16. Dihydroorotic acid (menaquinone-8)
   (S)-Dihydroorotate + Menaquinone 8 => Menaquinol 8 + Orotate  (cytosol)
   Genes: WP_025735418.1

17. IMP dehydrogenase, EC 1.1.1.205
   H2O + IMP + NAD+ => H+ + NADH + Xanthosine 5'-phosphate  (cytosol)
   Genes: WP_025736061.1 or (WP_025737463.1 and WP_025737464.1 and WP_036468096.1)

18. GMP synthase, EC 6.3.5.2
   ATP + L-Glutamine + H2O + Xanthosine 5'-phosphate => AMP + L-Glutamate + GMP + 2 H+ + Diphosphate  (cytosol)
   Genes: WP_025737453.1

19. Orotidine-5'-phosphate decarboxylase, EC 4.1.1.23
   H+ + Orotidine 5'-phosphate => CO2 + UMP  (cytosol)
   Genes: WP_025735897.1

20. Phosphoribosylaminoimidazolesuccinocarboxamide synthase, EC 6.3.2.6
   5-amino-1-(5-phospho-D-ribosyl)imidazole-4-carboxylate + L-Aspartate + ATP => (S)-2-[5-Amino-1-(5-phospho-D-ribosyl)imidazole-4-carboxamido]succinate + ADP + H+ + Phosphate  (cytosol)
   Genes: WP_025736893.1

Genes: WP_025736891.1, WP_025736940.1, WP_025736674.1, WP_025735902.1, WP_025734916.1, WP_025735418.1, WP_025735901.1, WP_025736673.1, WP_025736942.1, WP_025737630.1, WP_051465305.1, WP_025737453.1, WP_025736061.1, WP_025737463.1, WP_025737464.1, WP_036468096.1, WP_025735897.1, WP_025736925.1, WP_025736888.1, WP_025737998.1, WP_025736893.1, WP_025736903.1, WP_025737996.1